A KEGG organism pathway
Organism: Candidatus Accumulibacter phosphatis (Prokaryotes > Bacteria > Betaproteobacteria > Accumulibacter)
Projected from a reference pathway through KEGG orthologs, so not all of it need apply to this organism.

## Reactions
  1D-myo-Inositol 3-phosphate => myo-Inositol. 1D-myo-Inositol 3-phosphate + H2O <=> myo-Inositol + Orthophosphate (R01187, EC 3.1.3.25). Catalysed by myo-inositol-1(or 4)-monophosphatase: CAP2UW1_2016, CAP2UW1_4023.
  Inositol 1-phosphate => myo-Inositol. Inositol 1-phosphate + H2O <=> myo-Inositol + Orthophosphate (R01185, EC 3.1.3.25). Catalysed by myo-inositol-1(or 4)-monophosphatase: CAP2UW1_2016, CAP2UW1_4023.
  Glycerone phosphate => D-Glyceraldehyde 3-phosphate. D-Glyceraldehyde 3-phosphate <=> Glycerone phosphate (R01015, EC 5.3.1.1). Catalysed by triosephosphate isomerase (TIM): CAP2UW1_0486.
  myo-Inositol 4-phosphate => myo-Inositol. myo-Inositol 4-phosphate + H2O <=> myo-Inositol + Orthophosphate (R01186, EC 3.1.3.25). Catalysed by myo-inositol-1(or 4)-monophosphatase: CAP2UW1_2016, CAP2UW1_4023.

## Compounds on the reference map, across all species
Acetyl-CoA; D-Glucose 6-phosphate; Glycerone phosphate; D-Glyceraldehyde 3-phosphate; myo-Inositol; D-Glucuronate; 3-Oxopropanoate; D-Tagaturonate; 1,2-Diacyl-sn-glycerol; 2,4,6/3,5-Pentahydroxycyclohexanone; Inositol 1-phosphate; 1-Phosphatidyl-D-myo-inositol; Phytic acid; 1D-myo-Inositol 1,4-bisphosphate; 1D-myo-Inositol 1,3,4-trisphosphate; D-myo-Inositol 1,4,5-trisphosphate; 1D-myo-Inositol 1,3,4,5-tetrakisphosphate; 1-Phosphatidyl-1D-myo-inositol 4-phosphate; 1D-myo-Inositol 1,3,4,5,6-pentakisphosphate; myo-Inositol 4-phosphate; D-Bornesitol; L-Bornesitol; 1D-myo-Inositol 3-phosphate; D-myo-Inositol 1,3-bisphosphate; D-myo-Inositol 3,4-bisphosphate; 3D-3,5/4-Trihydroxycyclohexane-1,2-dione; 1D-myo-Inositol 1,3,4,6-tetrakisphosphate; 1D-myo-Inositol 3,4,5,6-tetrakisphosphate; 1-Phosphatidyl-1D-myo-inositol 3-phosphate; D-myo-Inositol 1,2,4,5,6-pentakisphosphate; Inositol 1,2,3,5,6-pentakisphosphate; 1-Phosphatidyl-D-myo-inositol 4,5-bisphosphate; Phosphatidylinositol-3,4,5-trisphosphate; scyllo-Inositol; 2-Deoxy-5-keto-D-gluconic acid; 2-Deoxy-5-keto-D-gluconic acid 6-phosphate; 1-Phosphatidyl-1D-myo-inositol 3,4-bisphosphate; 1D-myo-Inositol 1,4,5,6-tetrakisphosphate; 1-Phosphatidyl-1D-myo-inositol 3,5-bisphosphate; 1-Phosphatidyl-1D-myo-inositol 5-phosphate; 5-Deoxy-D-glucuronate; CDP-1L-myo-inositol; Bis(1L-myo-inositol)-3,1'-phosphate 1-phosphate; 1D-chiro-Inositol; 1-Keto-D-chiro-inositol; 3-Dehydro-scyllo-inosose; 5-Dehydro-L-gluconate

Name of this pathway: Inositol phosphate metabolism - Candidatus Accumulibacter phosphatis
KEGG pathway app00562
Class: Metabolism > Carbohydrate metabolism

## Related pathways
  Glycolysis / Gluconeogenesis; Citrate cycle (TCA cycle); Pentose and glucuronate interconversions; Glycerophospholipid metabolism
